(R)-mevalonate biosynthesis in Myotis brandtii

Class: Metabolic intermediate biosynthesis. Proteins placed by automatic annotation (unreviewed entries).

Sub-pathway: (R)-mevalonate from acetyl-CoA
Step 2 of 3: hydroxymethylglutaryl-CoA synthase (EC 2.3.3.10). Genes: D623_10029757 (S7N1F8), D623_10011201 (S7NE86)
  acetoacetyl-CoA + acetyl-CoA + H2O = (3S)-3-hydroxy-3-methylglutaryl-CoA + CoA + H(+) [RHEA:10188]
Step 3 of 3: hydroxymethylglutaryl-CoA reductase (NADPH) (EC 1.1.1.34). Genes: D623_10035944 (S7NY75)
  (R)-mevalonate + 2 NADP(+) + CoA = (3S)-3-hydroxy-3-methylglutaryl-CoA + 2 NADPH + 2 H(+) [RHEA:15989]
